N(7)-methylguanine-tRNA biosynthesis in Corynebacterium kutscheri

Class: tRNA modification. Proteins placed by automatic annotation (unreviewed entries).

Member: tRNA (guanine(46)-N(7))-methyltransferase (EC 2.1.1.33). Genes: trmB (UL82_09885, A0A0F6TEJ8)
  guanosine(46) in tRNA + S-adenosyl-L-methionine = N(7)-methylguanosine(46) in tRNA + S-adenosyl-L-homocysteine [RHEA:42708]
